Organism: Ixodes ricinus. Proteins placed by automatic annotation (unreviewed entries).

Member: diacylglycerol kinase (ATP) (EC 2.7.1.107); ceramide kinase (EC 2.7.1.138); acylglycerol kinase (EC 2.7.1.94). Genes: V5HWL8
  a 1,2-diacyl-sn-glycerol + ATP = a 1,2-diacyl-sn-glycero-3-phosphate + ADP + H(+) [RHEA:10272]
  1,2-di-(9Z-octadecenoyl)-sn-glycerol + ATP = 1,2-di-(9Z-octadecenoyl)-sn-glycero-3-phosphate + ADP + H(+) [RHEA:40327]
  a 1-acyl-sn-glycerol + ATP = a 1-acyl-sn-glycero-3-phosphate + ADP + H(+) [RHEA:33747]
  1-(5Z,8Z,11Z,14Z-eicosatetraenoyl)-sn-glycerol + ATP = 1-(5Z,8Z,11Z,14Z-eicosatetraenoyl)-sn-glycero-3-phosphate + ADP + H(+) [RHEA:43328]
  1-hexadecanoyl-sn-glycerol + ATP = 1-hexadecanoyl-sn-glycero-3-phosphate + ADP + H(+) [RHEA:43308]
  N-(hexanoyl)sphing-4-enine + ATP = N-hexanoylsphing-4-enine 1-phosphate + ADP + H(+) [RHEA:43312]
  2-(5Z,8Z,11Z,14Z-eicosatetraenoyl)-glycerol + ATP = 2-(5Z,8Z,11Z,14Z-eicosatetraenoyl)-sn-glycero-3-phosphate + ADP + H(+) [RHEA:43316]
  1-(9Z-octadecenoyl)-sn-glycerol + ATP = 1-(9Z-octadecenoyl)-sn-glycero-3-phosphate + ADP + H(+) [RHEA:41079]
  an N-acylsphing-4-enine + ATP = an N-acylsphing-4-enine 1-phosphate + ADP + H(+) [RHEA:17929]
  a monoacylglycerol + ATP = a monoacyl-sn-glycero-3-phosphate + ADP + H(+) [RHEA:19293]
  a 2-acylglycerol + ATP = a 2-acyl-sn-glycerol 3-phosphate + ADP + H(+) [RHEA:39847]
Member: diacylglycerol kinase (ATP) (EC 2.7.1.107); ceramide kinase (EC 2.7.1.138); acylglycerol kinase (EC 2.7.1.94). Genes: A0A131Y1Q4
  a 1,2-diacyl-sn-glycerol + ATP = a 1,2-diacyl-sn-glycero-3-phosphate + ADP + H(+) [RHEA:10272]
  1,2-di-(9Z-octadecenoyl)-sn-glycerol + ATP = 1,2-di-(9Z-octadecenoyl)-sn-glycero-3-phosphate + ADP + H(+) [RHEA:40327]
  1-(9Z-octadecenoyl)-sn-glycerol + ATP = 1-(9Z-octadecenoyl)-sn-glycero-3-phosphate + ADP + H(+) [RHEA:41079]
  a 2-acylglycerol + ATP = a 2-acyl-sn-glycerol 3-phosphate + ADP + H(+) [RHEA:39847]
  1-hexadecanoyl-sn-glycerol + ATP = 1-hexadecanoyl-sn-glycero-3-phosphate + ADP + H(+) [RHEA:43308]
  N-(hexanoyl)sphing-4-enine + ATP = N-hexanoylsphing-4-enine 1-phosphate + ADP + H(+) [RHEA:43312]
  2-(5Z,8Z,11Z,14Z-eicosatetraenoyl)-glycerol + ATP = 2-(5Z,8Z,11Z,14Z-eicosatetraenoyl)-sn-glycero-3-phosphate + ADP + H(+) [RHEA:43316]
  an N-acylsphing-4-enine + ATP = an N-acylsphing-4-enine 1-phosphate + ADP + H(+) [RHEA:17929]
  a monoacylglycerol + ATP = a monoacyl-sn-glycero-3-phosphate + ADP + H(+) [RHEA:19293]
  a 1-acyl-sn-glycerol + ATP = a 1-acyl-sn-glycero-3-phosphate + ADP + H(+) [RHEA:33747]
  1-(5Z,8Z,11Z,14Z-eicosatetraenoyl)-sn-glycerol + ATP = 1-(5Z,8Z,11Z,14Z-eicosatetraenoyl)-sn-glycero-3-phosphate + ADP + H(+) [RHEA:43328]

Pathway: glycerolipid metabolism (lipid metabolism) in Ixodes ricinus.
